# LMBR1L
Organism: Ovis aries

Ligands in cell-cell communication lists:
LCN1: listed by ConnectomeDB2025; inferred from the human pair; PMID 11287427